A KEGG organism pathway
Organism: Niastella koreensis (Prokaryotes > Bacteria > Bacteroidota > Niastella)
Projected from a reference pathway through KEGG orthologs, so not all of it need apply to this organism.

## Reactions
* Cyclohexane-1-carboxylate => trans-4-Hydroxycyclohexanecarboxylate. Cyclohexane-1-carboxylate + 2 Reduced ferredoxin + Oxygen + 2 H+ <=> trans-4-Hydroxycyclohexanecarboxylate + 2 Oxidized ferredoxin + H2O (R13327, EC 1.14.15.40). Catalysed by ferredoxin, 2Fe-2S: Niako_4172.
* Catechol => 2-Hydroxymuconate semialdehyde. Catechol + Oxygen <=> 2-Hydroxymuconate semialdehyde (R00816, EC 1.13.11.2). Catalysed by catechol 2,3-dioxygenase: Niako_3352.
* 2-Hydroxymuconate <=> gamma-Oxalocrotonate (R03966, EC 5.3.2.6). Catalysed by 4-oxalocrotonate tautomerase: Niako_0602, Niako_6817.
* 3-Oxoadipyl-CoA => Succinyl-CoA + Acetyl-CoA. Succinyl-CoA + Acetyl-CoA <=> CoA + 3-Oxoadipyl-CoA (R00829, EC 2.3.1.16). Catalysed by acetyl-CoA acyltransferase: Niako_5586.
* 3-Hydroxypimeloyl-CoA => 3-Oxopimeloyl-CoA. 3-Hydroxypimeloyl-CoA + NAD+ <=> 3-Oxopimeloyl-CoA + NADH + H+ (R05305, EC 1.1.1.35). Catalysed by 3-hydroxyacyl-CoA dehydrogenase: Niako_7332.
* 3-Oxopimeloyl-CoA => Glutaryl-CoA. 3-Oxopimeloyl-CoA + CoA <=> Glutaryl-CoA + Acetyl-CoA (R05586, EC 2.3.1.16). Catalysed by acetyl-CoA acyltransferase: Niako_5586.
* Glutaryl-CoA => Crotonoyl-CoA. Glutaryl-CoA + Electron-transferring flavoprotein <=> Crotonoyl-CoA + Reduced electron-transferring flavoprotein + CO2 (R02488, EC 1.3.8.6). Catalysed by glutaryl-CoA dehydrogenase: Niako_4544.
* (S)-3-Hydroxybutanoyl-CoA => Acetoacetyl-CoA. (S)-3-Hydroxybutanoyl-CoA + NADP+ <=> Acetoacetyl-CoA + NADPH + H+ (R01976, EC 1.1.1.157). Catalysed by 3-hydroxybutyryl-CoA dehydrogenase: Niako_4564, Niako_6635, Niako_6673.
* Acetoacetyl-CoA => Acetyl-CoA. 2 Acetyl-CoA <=> CoA + Acetoacetyl-CoA (R00238, EC 2.3.1.16, 2.3.1.9). Catalysed by acetyl-CoA C-acetyltransferase: Niako_1583; acetyl-CoA acyltransferase: Niako_5586.
* 3-Sulfocatechol => 2-Hydroxymuconate. 3-Sulfocatechol + Oxygen + H2O <=> 2-Hydroxymuconate + Sulfite (R07795, EC 1.13.11.2). Catalysed by catechol 2,3-dioxygenase: Niako_3352.

The pathway described above: Benzoate degradation - Niastella koreensis
KEGG pathway nko00362
Class: Metabolism > Xenobiotics biodegradation and metabolism
